Organism: Gallus gallus

Inferred computationally, by protein orthology, from the curated human pathway; names of forms and residue numbers follow that pathway's proteins.

Steps (the source gives no order; links and order are inferred where one step's product is used by another):

Reaction 1: ROCK1,2 bind ROCKi
ROCK1,ROCK2 + ROCKi -> ROCK1,ROCK2:ROCKi
Location: cytosol
Where:
  ROCK1,ROCK2 = any of ROCK1, ROCK2
  ROCKi = any of ripasudil, netarsudil
  ripasudil = ripasudil [Guide to Pharmacology:10423]
  netarsudil = netarsudil [Guide to Pharmacology:9322]
  ROCK1,ROCK2:ROCKi = complex of ROCK1,ROCK2, ROCKi
PMID: 27072905, 25414122, 30007591
Leads to: step 2

Reaction 2: ROCK activation by RHO
ROCK1,ROCK2 [cytosol] + RHOA/B/C:GTP [plasma membrane] -> Activated ROCK:RhoA/B/C:GTP [plasma membrane]
Inhibitors (-): ROCK1,ROCK2:ROCKi [cytosol]
Where:
  RHOA/B/C:GTP = complex of GTP, RHOA/B/C
  RHOA/B/C = any of RHOA, cRhoB, RHOC
  Activated ROCK:RhoA/B/C:GTP = complex of ROCK1,ROCK2, RHOA/B/C:GTP
PMID: 15699075, 11283606, 8617235, 11294240, 12778124, 9920927, 8816443
Follows, from another pathway: GEFs activate RhoA,B,C; Activation of Rho by LARG and PDZ-RhoGEF; VAV2 is a GEF for Rho/Rac family kinases; VAV3 is a GEF for Rho/Rac family kinases

Members (5): RHOA, RHOC, ROCK1, ROCK2, cRhoB

Name of the pathway: RHO GTPases Activate ROCKs
Reactome R-GGA-5627117

Parent pathway: RHO GTPase Effectors

PMID: 20803696, 8617235, 10652353, 8702756, 17151359, 8662509, 8816443, 11018042